L-arginine biosynthesis in Coniosporium apollinis CBS 100218

Class: Amino-acid biosynthesis. Proteins placed by automatic annotation (unreviewed entries).

Sub-pathway: L-arginine from L-ornithine and carbamoyl phosphate
Step 3 of 3: argininosuccinate lyase (EC 4.3.2.1). Genes: W97_01998 (R7YLM1)
  2-(N(omega)-L-arginino)succinate = fumarate + L-arginine [RHEA:24020]

Sub-pathway: N(2)-acetyl-L-ornithine from L-glutamate
Step 1 of 4: amino-acid N-acetyltransferase (EC 2.3.1.1). Genes: W97_05394 (R7YWY0)
  L-glutamate + acetyl-CoA = N-acetyl-L-glutamate + CoA + H(+) [RHEA:24292]
Step 1 of 4: amino-acid N-acetyltransferase (EC 2.3.1.1); glutamate N-acetyltransferase (EC 2.3.1.35). Genes: W97_05861 (R7YXH4)
  L-glutamate + acetyl-CoA = N-acetyl-L-glutamate + CoA + H(+) [RHEA:24292]
  N(2)-acetyl-L-ornithine + L-glutamate = N-acetyl-L-glutamate + L-ornithine [RHEA:15349]
Step 2 of 4: acetylglutamate kinase (EC 2.7.2.8). Genes: W97_05461 (R7YX29)
  N-acetyl-L-glutamate + ATP = N-acetyl-L-glutamyl 5-phosphate + ADP [RHEA:14629]

Not placed at a step:
Other members. Genes: W97_05344 (R7YWT9), W97_07156 (R7Z1T7)
